A KEGG organism pathway
Organism: Leptospira kirschneri (Prokaryotes > Bacteria > Spirochaetota > Leptospira)
Projected from a reference pathway through KEGG orthologs, so not all of it need apply to this organism.

## Genes
fliE (FH602_04270): flagellar hook-basal body complex protein FliE [K02408]
fliF (FH602_12185): flagellar M-ring protein FliF [K02409]
fliG (FH602_05655): flagellar motor switch protein FliG [K02410]
FH602_12190: endoflagellar motor switch protein [K02410]
fliG (FH602_18040): flagellar motor switch protein FliG [K02410]
fliH (FH602_12195): flagellar assembly protein FliH [K02411]
fliI (FH602_12180): flagellar protein export ATPase FliI [K02412; EC 7.4.2.8]
fliJ (FH602_12175): flagellar export protein FliJ [K02413]
FH602_08775: flagellar hook-length control protein FliK [K02414]
FH602_08065: flagellar basal body-associated FliL family protein [K02415]
fliM (FH602_17750): flagellar motor switch protein FliM [K02416]
fliN (FH602_12070): flagellar motor switch protein FliN [K02417]
fliN (FH602_17795): flagellar motor switch protein FliN [K02417]
fliO (FH602_12075): flagellar biosynthetic protein FliO [K02418]
fliQ (FH602_12085): flagellar biosynthesis protein FliQ [K02420]
fliR (FH602_12090): flagellar biosynthetic protein FliR [K02421]
flhA (FH602_12100): flagellar biosynthesis protein FlhA [K02400]
flhB (FH602_12095): flagellar type III secretion system protein FlhB [K02401]
flgA (FH602_11875): flagellar basal body P-ring formation chaperone FlgA [K02386]
flgB (FH602_04260): flagellar basal body rod protein FlgB [K02387]
flgC (FH602_04265): flagellar basal body rod protein FlgC [K02388]
FH602_08770: flagellar hook assembly scaffolding protein [K02389]
flgE (FH602_08765): flagellar hook protein FlgE [K02390]
FH602_16040: flagellar hook-basal body protein [K02391]
flgG (FH602_11870): flagellar basal-body rod protein FlgG [K02392]
FH602_11880: flagellar basal body L-ring protein FlgH [K02393]
FH602_11885: flagellar basal body P-ring protein FlgI [K02394]
FH602_11890: rod-binding protein [K02395]
flgK (FH602_05205): flagellar hook-associated protein FlgK [K02396]
FH602_05200: flagellar hook-associated protein 3 [K02397]
FH602_02995: endoflagellar protein [K02406]
FH602_16110: flagellin [K02406]
FH602_16115: flagellin [K02406]
FH602_17990: flagellin [K02406]
FH602_17995: flagellin [K02406]
fliD (FH602_19820): flagellar filament capping protein FliD [K02407]
fliS (FH602_16685): flagellar export chaperone FliS [K02422]
FH602_02915: MotA/TolQ/ExbB proton channel family protein [K02556]
FH602_08055: motility protein A [K02556]
FH602_04680: endoflagellar motor protein [K02557]
motB (FH602_08060): flagellar motor protein MotB [K02557]
FH602_13775: flagellar biosynthesis anti-sigma factor FlgM [K02398]
rpoD (FH602_17075): RNA polymerase sigma factor RpoD [K03086]
rpoN (FH602_16180): RNA polymerase factor sigma-54 [K03092]
whiG (FH602_12120): RNA polymerase sigma factor WhiG [K02405]

This pathway is Flagellar assembly - Leptospira kirschneri.
KEGG pathway lkr02040
Class: Cellular Processes > Cell motility
